Organism: Listeria cornellensis FSL F6-0969. Proteins placed by automatic annotation (unreviewed entries).

Sub-pathway: D-fructose 6-phosphate from N-acetylneuraminate
Step 3 of 5: N-acylglucosamine-6-phosphate 2-epimerase (EC 5.1.3.9). Genes: PCORN_03718 (W7BY70), PCORN_03723 (W7C3W8)
  an N-acyl-D-glucosamine 6-phosphate = an N-acyl-D-mannosamine 6-phosphate [RHEA:23932]
Step 5 of 5: glucosamine-6-phosphate deaminase (EC 3.5.99.6). Genes: nagB (PCORN_11917, W7BND3)
  alpha-D-glucosamine 6-phosphate + H2O = beta-D-fructose 6-phosphate + NH4(+) [RHEA:12172]

Pathway: N-acetylneuraminate degradation (amino-sugar metabolism) in Listeria cornellensis FSL F6-0969.
